# Naphthalene degradation - Gordonia phthalatica
KEGG pathway goq00626
Organism: Gordonia phthalatica (Prokaryotes > Bacteria > Actinomycetota > Gordonia)
Genes are placed on KEGG's reference pathway by orthology. The organism may not use every step.
Only part of this genome's gene assignments is listed here.
Class: Metabolism > Xenobiotics biodegradation and metabolism

Reactions:
- 1-Hydroxymethylnaphthalene => 1-Naphthaldehyde. 1-Hydroxymethylnaphthalene + NAD+ <=> 1-Naphthaldehyde + NADH + H+ (R06917, EC 1.1.1.1). Catalysed by S-(hydroxymethyl)glutathione dehydrogenase / alcohol dehydrogenase: ACH46_13050; alcohol dehydrogenase, propanol-preferring: ACH46_14595.
- (2-Naphthyl)methanol => 2-Naphthaldehyde. (2-Naphthyl)methanol + NAD+ <=> 2-Naphthaldehyde + NADH + H+ (R06927, EC 1.1.1.1). Catalysed by S-(hydroxymethyl)glutathione dehydrogenase / alcohol dehydrogenase: ACH46_13050; alcohol dehydrogenase, propanol-preferring: ACH46_14595.
